L-phenylalanine degradation in Streptomyces armeniacus

Class: Amino-acid degradation. Proteins placed by automatic annotation (unreviewed entries).

Sub-pathway: acetoacetate and fumarate from L-phenylalanine
Step 4 of 6: homogentisate 1,2-dioxygenase (EC 1.13.11.5). Genes: hmgA (DVA86_16520, A0A345XQV8)
  homogentisate + O2 = 4-maleylacetoacetate + H(+) [RHEA:15449]

Not placed at a step:
Other members. Genes: fahA (DVA86_10645, A0A345XN22)
